L-kynurenine degradation in Neotamlana nanhaiensis

Class: Amino-acid degradation. Proteins placed by automatic annotation (unreviewed entries).

Sub-pathway: L-alanine and anthranilate from L-kynurenine
Step 1 of 1: kynureninase (EC 3.7.1.3). Genes: kynU (PK35_06685, A0A0D7W3G4)
  3-hydroxy-L-kynurenine + H2O = 3-hydroxyanthranilate + L-alanine + H(+) [RHEA:25143]
  L-kynurenine + H2O = anthranilate + L-alanine + H(+) [RHEA:16813]
